RNA biosynthesis > organellar gene expression machinery > plastid-encoded RNA polymerase (PEP) complex > PEP assembly/activity regulation > regulatory factor *(PRIN2)
Solanum tuberosum, MapMan bin assignment (Mercator4 v7, UniTato)

Identifier: 14.7.1.4.1
Parent bin: RNA biosynthesis > organellar gene expression machinery > plastid-encoded RNA polymerase (PEP) complex > PEP assembly/activity regulation

Genes assigned to this bin (2):
- Soltu.DM.05G007670
- Soltu.DM.05G007730
